Protein sumoylation in Obba rivulosa

Class: Protein modification. Proteins placed by automatic annotation (unreviewed entries).

Other members. Genes: OBBRIDRAFT_785397 (A0A8E2AQU5), OBBRIDRAFT_738066 (A0A8E2AVZ6), OBBRIDRAFT_787540 (A0A8E2DUU6)
